Photosynthesis > photophosphorylation > chlororespiration > NADH dehydrogenase-like (NDH) complex > lumen subcomplex L > component PnsL3/PQL2
Chenopodium quinoa, MapMan bin assignment (PLAZA 5.0)

Identifier: 1.1.8.1.4.3
Parent bin: Photosynthesis > photophosphorylation > chlororespiration > NADH dehydrogenase-like (NDH) complex > lumen subcomplex L

Genes assigned to this bin (2):
- AUR62015635
- LOC110693140 (photosynthetic NDH subunit of lumenal location 3, chloroplastic-like)
